LPS lipid A biosynthesis in Celeribacter neptunius

Class: Bacterial outer membrane biogenesis. Proteins placed by automatic annotation (unreviewed entries).

Member: UDP-N-acetylglucosamine diphosphorylase (EC 2.7.7.23); glucosamine-1-phosphate N-acetyltransferase (EC 2.3.1.157). Genes: glmU (SAMN04487991_0272, A0A1I3J8C9)
  N-acetyl-alpha-D-glucosamine 1-phosphate + UTP + H(+) = UDP-N-acetyl-alpha-D-glucosamine + diphosphate [RHEA:13509]
  alpha-D-glucosamine 1-phosphate + acetyl-CoA = N-acetyl-alpha-D-glucosamine 1-phosphate + CoA + H(+) [RHEA:13725]
Member: UDP-3-O-(3-hydroxymyristoyl)glucosamine N-acyltransferase (EC 2.3.1.191). Genes: lpxD (SAMN04487991_0958, A0A1I3LB87)
  a UDP-3-O-[(3R)-3-hydroxyacyl]-alpha-D-glucosamine + a (3R)-hydroxyacyl-[ACP] = a UDP-2-N,3-O-bis[(3R)-3-hydroxyacyl]-alpha-D-glucosamine + holo-[ACP] + H(+) [RHEA:53836]
